Organism: Mus musculus (translated from human by orthology)
Evidence: text mining, prediction, high-throughput screens or automatic expansion of pathway diagrams; not curated as such by hand

Text-mined or predicted regulation:
- Egf (Pro-epidermal growth factor) acts on [this gene product] [BEL-Large-Corpus; PMID 17081983]
- Usf1 (Upstream stimulatory factor 1) induces transcription of [this gene product] [ExTRI, RegNetwork, TRED, DoRothEA confidence D; PMID 10567564, 9111322, 9811896]
- Ahr induces transcription of [this gene product] [ExTRI; PMID 16675542]
- Hif1a (Hypoxia-inducible factor 1-alpha) induces transcription of [this gene product] [ExTRI; PMID 16155188]
- Tef (Thyrotroph embryonic factor) induces transcription of [this gene product] [ExTRI; PMID 12177005]
- Transcription factors without a cited paper, each regulates transcription of [this gene product]: Ctcf, Egr1, Ets1, Hnf4a, Mitf, Tfap2c [PAZAR, DoRothEA confidence D]; E2f1 [ENCODE-proximal]; E2f4 [ARACNe-GTEx, PAZAR, DoRothEA confidence D]; Usf2 [RegNetwork, TRED, DoRothEA confidence D]
- Phosphorylation at Ser1038 by Mapk3 [PhosphoNetworks]; Mapk1 [PhosphoNetworks]
- Phosphorylation at Thr1884 by Mapk3 [PhosphoNetworks]; Mapk1 [PhosphoNetworks]
- Phosphorylation at Ser1900 by Mapk3 [PhosphoNetworks]; Mapk1 [PhosphoNetworks]
- Phosphorylation at Ser1920 by Egf [BEL-Large-Corpus; PMID 17081983]

Target: Cad
Identifier: B2RQC6
Protein name: Multifunctional protein CAD